L-lysine degradation via saccharopine pathway in Hyaloperonospora arabidopsidis Emoy2

Class: Amino-acid degradation. Proteins placed by automatic annotation (unreviewed entries).

Other members. Genes: HpaG810401 (M4BV60), HpaG810402 (M4BV61), HpaG814290 (M4C5B5)
